# Glycerophospholipid metabolism - Kryptolebias marmoratus (mangrove rivulus)
KEGG pathway kmr00564
Organism: Kryptolebias marmoratus (mangrove rivulus) (Eukaryotes > Animals > Fishes > other Teleostei)
Projected from a reference pathway through KEGG orthologs, so not all of it need apply to this organism.
Class: Metabolism > Lipid metabolism

## Phosphatidylcholine (PC) biosynthesis, choline => PC (module M00090, complete in this genome)
(1) Choline => Choline phosphate. ATP + Choline <=> ADP + Choline phosphate (R01021, EC 2.7.1.32). Catalysed by choline/ethanolamine kinase: chkb (108229858), chka (108243469).
(2) Choline phosphate => CDP-choline. CTP + Choline phosphate <=> Diphosphate + CDP-choline (R01890, EC 2.7.7.15). Catalysed by choline-phosphate cytidylyltransferase: pcyt1bb (108236966), pcyt1aa (108239505), pcyt1ba (108243137).
(3) CDP-choline => Phosphatidylcholine. CDP-choline + 1,2-Diacyl-sn-glycerol <=> CMP + Phosphatidylcholine (R01321, EC 2.7.8.2). Catalysed by diacylglycerol cholinephosphotransferase: chpt1 (108233186); choline/ethanolamine phosphotransferase: cept1b (108244951).

## Phosphatidylcholine (PC) biosynthesis, PE => PC (module M00091, complete in this genome)
(1) Phosphatidylethanolamine => Phosphatidyl-N-methylethanolamine. S-Adenosyl-L-methionine + Phosphatidylethanolamine <=> S-Adenosyl-L-homocysteine + Phosphatidyl-N-methylethanolamine (R02056, EC 2.1.1.17). Catalysed by phosphatidylethanolamine/phosphatidyl-N-methylethanolamine N-methyltransferase: pemt (108235907).
(2) Phosphatidyl-N-methylethanolamine => Phosphatidyl-N-dimethylethanolamine. S-Adenosyl-L-methionine + Phosphatidyl-N-methylethanolamine <=> S-Adenosyl-L-homocysteine + Phosphatidyl-N-dimethylethanolamine (R03424, EC 2.1.1.71). Catalysed by phosphatidylethanolamine/phosphatidyl-N-methylethanolamine N-methyltransferase: pemt.
(3) Phosphatidyl-N-dimethylethanolamine => Phosphatidylcholine. S-Adenosyl-L-methionine + Phosphatidyl-N-dimethylethanolamine <=> S-Adenosyl-L-homocysteine + Phosphatidylcholine (R01320, EC 2.1.1.71). Catalysed by phosphatidylethanolamine/phosphatidyl-N-methylethanolamine N-methyltransferase: pemt.

## Phosphatidylethanolamine (PE) biosynthesis, ethanolamine => PE (module M00092, complete in this genome)
(1) Ethanolamine => Ethanolamine phosphate. ATP + Ethanolamine <=> ADP + Ethanolamine phosphate (R01468, EC 2.7.1.82). Catalysed by ethanolamine kinase: etnk1 (108244048), 108248197, etnk2 (108248925); choline/ethanolamine kinase: chkb, chka.
(2) Ethanolamine phosphate => CDP-ethanolamine. CTP + Ethanolamine phosphate <=> Diphosphate + CDP-ethanolamine (R02038, EC 2.7.7.14). Catalysed by ethanolamine-phosphate cytidylyltransferase: pcyt2 (108236286), 108241255.
(3) CDP-ethanolamine => Phosphatidylethanolamine. CDP-ethanolamine + 1,2-Diacyl-sn-glycerol <=> CMP + Phosphatidylethanolamine (R02057, EC 2.7.8.1). Catalysed by ethanolaminephosphotransferase: selenoi (108231764); choline/ethanolamine phosphotransferase: cept1b.

## Phosphatidylethanolamine (PE) biosynthesis, PA => PS => PE (module M00093, partly present)
(1) Phosphatidate => CDP-diacylglycerol. CTP + Phosphatidate <=> Diphosphate + CDP-diacylglycerol (R01799, EC 2.7.7.41). Catalysed by phosphatidate cytidylyltransferase: cds2 (108234981), cds1 (108244541).
(2) CDP-diacylglycerol => Phosphatidylserine. Reaction R01800. No gene is listed for this step.
(3) Phosphatidylserine => Phosphatidylethanolamine. Phosphatidylserine <=> Phosphatidylethanolamine + CO2 (R02055, EC 4.1.1.65). Catalysed by phosphatidylserine decarboxylase: pisd (108251488).

## Further reactions
* Choline => Acetylcholine. Acetyl-CoA + Choline <=> CoA + Acetylcholine (R01023, EC 2.3.1.6). Catalysed by choline O-acetyltransferase: chata (108245700), 108246008.
* Acetylcholine => Choline. Acetylcholine + H2O <=> Choline + Acetate (R01026, EC 3.1.1.7). Catalysed by acetylcholinesterase: ache (108242293), 108249375.
* Choline phosphate => Choline. Choline phosphate + H2O <=> Choline + Orthophosphate (R06871, EC 3.1.3.75). Catalysed by phosphoethanolamine/phosphocholine phosphatase: phospho1 (108243759), 108249903.
* Phosphatidylcholine => Phosphatidate. Phosphatidylcholine + H2O <=> Phosphatidate + Choline (R01310, EC 3.1.4.4). Catalysed by phospholipase D1/2: 108248262, 108248273, pld1b (108249551), pld1a (108249779); phospholipase D3/4: 108236564, pld3 (108247876), pld7 (108250433).
* Phosphatidate => 1,2-Diacyl-sn-glycerol. Phosphatidate + H2O <=> 1,2-Diacyl-sn-glycerol + Orthophosphate (R02239, EC 3.1.3.4). Catalysed by phospholipid phosphatase: plpp2b (108230566), plpp1a (108231011), plpp2a (108232898), 108233558, 108238297, ppap2d (108241330), 108241453, plpp3 (108243395); phosphatidate phosphatase LPIN: 108230461, lpin2 (108232905), lpin1a (108237375), zgc:123305 (108239895), lpin1b (108247688); diacylglycerol diphosphate phosphatase / phosphatidate phosphatase: plpp5 (108233553), plpp4 (108240634).
* 1,2-Diacyl-sn-glycerol => Phosphatidate. ATP + 1,2-Diacyl-sn-glycerol <=> ADP + Phosphatidate (R02240, EC 2.7.1.107). Catalysed by diacylglycerol kinase (ATP): dgke (108228445), 108228943, dgki (108233221), dgkab (108235660), dgkaa (108237642), dgkb (108243276), dgkh (108245143), si:dkey-172j4.3 (108246481), 108250980, dgkzb (108251419).
* Phosphatidylcholine => 1-Acyl-sn-glycero-3-phosphocholine. Phosphatidylcholine + H2O <=> 1-Acyl-sn-glycero-3-phosphocholine + Fatty acid (R01315, EC 3.1.1.4). Catalysed by secretory phospholipase A2: pla2g12b (108234012), 108234954, 108234966, 108236470, pla2g12a (108236780), 108241396, pla2g10 (108243698), 108247143, proca1 (108247278), 108248229; phospholipase B1, membrane-associated: plb1 (108233136), 108233399; cytosolic phospholipase A2: pla2g4ab (108238355), 108245365; calcium-independent phospholipase A2: pla2g6 (108234330); HRAS-like suppressor 3: 108231218, 108245852.
* 1-Acyl-sn-glycero-3-phosphocholine => Phosphatidylcholine. Acyl-CoA + 1-Acyl-sn-glycero-3-phosphocholine <=> CoA + Phosphatidylcholine (R01318, EC 2.3.1.23). Catalysed by lysophosphatidylcholine acyltransferase / lyso-PAF acetyltransferase: 108232307, lpcat1 (108238716), lpcat2 (108240272); lysophospholipid acyltransferase: lpcat4 (108248608); lysophospholipid acyltransferase 5: lpcat3 (108235414).
* Phosphatidylcholine => 2-Acyl-sn-glycero-3-phosphocholine. Phosphatidylcholine + H2O <=> 2-Acyl-sn-glycero-3-phosphocholine + Fatty acid (R01316, EC 3.1.1.32). Catalysed by HRAS-like suppressor 3: 108231218, 108245852.
* Phosphatidylcholine => 1-Acyl-sn-glycero-3-phosphocholine. Phosphatidylcholine + Sterol <=> 1-Acyl-sn-glycero-3-phosphocholine + Steryl ester (R02114, EC 2.3.1.43). Catalysed by lecithin-cholesterol acyltransferase: lcat (108246908).
* 1-Acyl-sn-glycero-3-phosphocholine => sn-Glycero-3-phosphocholine. 1-Acyl-sn-glycero-3-phosphocholine + H2O <=> sn-Glycero-3-phosphocholine + Fatty acid (R02746, EC 3.1.1.5). Catalysed by lysophospholipase I: lypla1 (108230239); lysophospholipase III: pla2g15 (108246911); phospholipase B1, membrane-associated: plb1, 108233399; lysophospholipid hydrolase: pnpla7a (108232722), pnpla6 (108241488), pnpla7b (108250138).
* sn-Glycero-3-phosphocholine => sn-Glycerol 3-phosphate + Choline. sn-Glycero-3-phosphocholine + H2O <=> Choline + sn-Glycerol 3-phosphate (R01030, EC 3.1.4.2). Catalysed by glycerophosphocholine phosphodiesterase GPCPD1: gpcpd1 (108231836); glycerophosphocholine phosphodiesterase: gdpd5b (108238193).
* sn-Glycerol 3-phosphate <=> Glycerone phosphate. sn-Glycerol 3-phosphate + NAD+ <=> Glycerone phosphate + NADH + H+ (R00842, EC 1.1.1.8). Catalysed by glycerol-3-phosphate dehydrogenase (NAD+): 108231479, 108232064, 108242205.
* Glycerone phosphate => Acylglycerone phosphate. Acyl-CoA + Glycerone phosphate <=> CoA + Acylglycerone phosphate (R01013, EC 2.3.1.42). Catalysed by glyceronephosphate O-acyltransferase: 108242440, gnpat (108244871), gnpat2 (108247690).
* 1-Acyl-sn-glycerol 3-phosphate => Phosphatidate. Phosphatidate + CoA <=> 1-Acyl-sn-glycerol 3-phosphate + Acyl-CoA (R02241, EC 2.3.1.51). Catalysed by lysophosphatidate acyltransferase: agpat2 (108244768); lysocardiolipin and lysophospholipid acyltransferase: lclat1 (108237502); lysophospholipid acyltransferase 1/2: mboat1 (108232293), mboat2a (108234887), mboat2b (108251506); lysophosphatidic acid acyltransferase / lysophosphatidylinositol acyltransferase: agpat4 (108233957), agpat3 (108238563); lysophosphatidiate acyltransferase: agpat5 (108234098).
* sn-Glycerol 3-phosphate <=> Glycerone phosphate. sn-Glycerol 3-phosphate + FAD <=> Glycerone phosphate + FADH2 (R00848, EC 1.1.5.3). Catalysed by glycerol-3-phosphate dehydrogenase: gpd2 (108251075).
* sn-Glycerol 3-phosphate => 1-Acyl-sn-glycerol 3-phosphate. sn-Glycerol 3-phosphate + Acyl-CoA <=> 1-Acyl-sn-glycerol 3-phosphate + CoA (R00851, EC 2.3.1.15). Catalysed by glycerol-3-phosphate O-acyltransferase 1/2: gpat2 (108233573), gpam (108249719); glycerol-3-phosphate O-acyltransferase 3/4: agpat9l (108233649), gpat4 (108236598), gpat3 (108242577).
* CDP-glycerol => sn-Glycerol 3-phosphate. CDP-glycerol + H2O <=> CMP + sn-Glycerol 3-phosphate (R00855, EC 3.6.1.16). Catalysed by manganese-dependent ADP-ribose/CDP-alcohol diphosphatase: adprm (108235853).
* Phosphatidylcholine => Phosphatidylserine. Phosphatidylcholine + L-Serine <=> Phosphatidylserine + Choline (R07377). Catalysed by phosphatidylserine synthase 1: ptdss1b (108238814), ptdss1a (108242002).
* Phosphatidylserine => 2-Acyl-sn-glycero-3-phosphoserine. Phosphatidylserine + H2O <=> 2-Acyl-sn-glycero-3-phosphoserine + Fatty acid (R04034, EC 3.1.1.111, 3.1.1.32). Catalysed by phosphatidylserine sn-1 acylhydrolase: pla1a (108244184); HRAS-like suppressor 3: 108231218, 108245852.
* 2-Acyl-sn-glycero-3-phosphocholine => sn-Glycero-3-phosphocholine. 2-Acyl-sn-glycero-3-phosphocholine + H2O <=> sn-Glycero-3-phosphocholine + Fatty acid (R02747, EC 3.1.1.5). Catalysed by lysophospholipase II: lypla2 (108247929); phospholipase B1, membrane-associated: plb1, 108233399; lysophospholipid hydrolase: pnpla7a, pnpla6, pnpla7b.
* Phosphatidylethanolamine => Phosphatidate. Phosphatidylethanolamine + H2O <=> Ethanolamine + Phosphatidate (R02051, EC 3.1.4.4). Catalysed by phospholipase D1/2: 108248262, 108248273, pld1b, pld1a; phospholipase D3/4: 108236564, pld3, pld7.
* Phosphatidylethanolamine => Ethanolamine phosphate + 1,2-Diacyl-sn-glycerol. Phosphatidylethanolamine + H2O <=> 1,2-Diacyl-sn-glycerol + Ethanolamine phosphate (R02052, EC 3.1.4.62). Catalysed by sphingomyelin synthase / ceramide phosphoethanolamine synthase / phosphatidylethanolamine phospholipase C: sgms1a (108245812), sgms2a (108248702), sgms2b (108249825).
* Ethanolamine phosphate => Acetaldehyde. Ethanolamine phosphate + H2O <=> Acetaldehyde + Ammonia + Orthophosphate (R00748, EC 4.2.3.2). Catalysed by ethanolamine-phosphate phospho-lyase: etnppl (108234824).
* Ethanolamine phosphate => N-Methylethanolamine phosphate. S-Adenosyl-L-methionine + Ethanolamine phosphate <=> S-Adenosyl-L-homocysteine + N-Methylethanolamine phosphate (R02037, EC 2.1.1.103). Catalysed by phosphoethanolamine N-methyltransferase: pmt (108246673).
* N-Methylethanolamine phosphate => Phosphodimethylethanolamine. S-Adenosyl-L-methionine + N-Methylethanolamine phosphate <=> S-Adenosyl-L-homocysteine + Phosphodimethylethanolamine (R06868, EC 2.1.1.103). Catalysed by phosphoethanolamine N-methyltransferase: pmt.
* Phosphodimethylethanolamine => Choline phosphate. S-Adenosyl-L-methionine + Phosphodimethylethanolamine <=> S-Adenosyl-L-homocysteine + Choline phosphate (R06869, EC 2.1.1.103). Catalysed by phosphoethanolamine N-methyltransferase: pmt.
* Ethanolamine phosphate => Ethanolamine. Ethanolamine phosphate + H2O <=> Ethanolamine + Orthophosphate (R06870, EC 3.1.3.75). Catalysed by phosphoethanolamine/phosphocholine phosphatase: phospho1, 108249903.
* Phosphatidylethanolamine => 1-Acyl-sn-glycero-3-phosphoethanolamine. Phosphatidylethanolamine + H2O <=> 1-Acyl-sn-glycero-3-phosphoethanolamine + Fatty acid (R02053, EC 3.1.1.4). Catalysed by secretory phospholipase A2: pla2g12b, 108234954, 108234966, 108236470, pla2g12a, 108241396, pla2g10, 108247143, proca1, 108248229; phospholipase B1, membrane-associated: plb1, 108233399; cytosolic phospholipase A2: pla2g4ab, 108245365; calcium-independent phospholipase A2: pla2g6; HRAS-like suppressor 3: 108231218, 108245852.
* 1-Acyl-sn-glycero-3-phosphoethanolamine => sn-Glycero-3-phosphoethanolamine. 1-Acyl-sn-glycero-3-phosphoethanolamine + H2O <=> Fatty acid + sn-Glycero-3-phosphoethanolamine (R03416, EC 3.1.1.5). Catalysed by lysophospholipase I: lypla1; phospholipase B1, membrane-associated: plb1, 108233399; lysophospholipid hydrolase: pnpla7a, pnpla6, pnpla7b.
* sn-Glycero-3-phosphoethanolamine => Ethanolamine + sn-Glycerol 3-phosphate. sn-Glycero-3-phosphoethanolamine + H2O <=> Ethanolamine + sn-Glycerol 3-phosphate (R01470, EC 3.1.4.2). Catalysed by glycerophosphocholine phosphodiesterase GPCPD1: gpcpd1; glycerophosphocholine phosphodiesterase: gdpd5b.
* 1-Acyl-sn-glycero-3-phosphoethanolamine => Phosphatidylethanolamine. Phosphatidylethanolamine + CoA <=> 1-Acyl-sn-glycero-3-phosphoethanolamine + Acyl-CoA (R04480, EC 2.3.1.23). Catalysed by lysophospholipid acyltransferase: lpcat4; lysophospholipid acyltransferase 5: lpcat3; lysophospholipid acyltransferase 1/2: mboat1, mboat2a, mboat2b.
* Phosphatidylethanolamine => 2-Acyl-sn-glycero-3-phosphoethanolamine. Phosphatidylethanolamine + H2O <=> 2-Acyl-sn-glycero-3-phosphoethanolamine + Fatty acid (R02054, EC 3.1.1.32). Catalysed by HRAS-like suppressor 3: 108231218, 108245852.
* 2-Acyl-sn-glycero-3-phosphoethanolamine => sn-Glycero-3-phosphoethanolamine. 2-Acyl-sn-glycero-3-phosphoethanolamine + H2O <=> Fatty acid + sn-Glycero-3-phosphoethanolamine (R03417, EC 3.1.1.5). Catalysed by lysophospholipase II: lypla2; phospholipase B1, membrane-associated: plb1, 108233399; lysophospholipid hydrolase: pnpla7a, pnpla6, pnpla7b.
* Phosphatidylethanolamine => Phosphatidylserine. Phosphatidylethanolamine + L-Serine <=> Phosphatidylserine + Ethanolamine (R07376, EC 2.7.8.29). Catalysed by phosphatidylserine synthase 2: ptdss2 (108246989).
* CDP-diacylglycerol => Phosphatidylglycerophosphate. CDP-diacylglycerol + sn-Glycerol 3-phosphate <=> CMP + Phosphatidylglycerophosphate (R01801, EC 2.7.8.5). Catalysed by CDP-diacylglycerol---glycerol-3-phosphate 3-phosphatidyltransferase: 108249365.
* CDP-diacylglycerol + Phosphatidylglycerol => Cardiolipin. Phosphatidylglycerol + CDP-diacylglycerol <=> Cardiolipin + CMP (R02030, EC 2.7.8.41). Catalysed by cardiolipin synthase (CMP-forming): crls1 (108249749).
* Monolysocardiolipin => Cardiolipin. Acyl-CoA + Monolysocardiolipin <=> CoA + Cardiolipin (R09037, EC 2.3.1.-). Catalysed by monolysocardiolipin acyltransferase: tafazzin (108249711); lysocardiolipin and lysophospholipid acyltransferase: lclat1.
* CDP-diacylglycerol => 1-Phosphatidyl-D-myo-inositol. CDP-diacylglycerol + myo-Inositol <=> CMP + 1-Phosphatidyl-D-myo-inositol (R01802, EC 2.7.8.11). Catalysed by CDP-diacylglycerol--inositol 3-phosphatidyltransferase: cdipt (108229191).
* 1-Acylglycerophosphoinositol => 1-Phosphatidyl-D-myo-inositol. Acyl-CoA + 1-Acylglycerophosphoinositol <=> CoA + 1-Phosphatidyl-D-myo-inositol (R09034, EC 2.3.1.-). Catalysed by lysocardiolipin and lysophospholipid acyltransferase: lclat1; lysophospholipid acyltransferase 7: mboat7 (108235330); lysophosphatidic acid acyltransferase / lysophosphatidylinositol acyltransferase: agpat4, agpat3.
* 1-Acyl-sn-glycero-3-phosphoserine => Phosphatidylserine. Acyl-CoA + 1-Acyl-sn-glycero-3-phosphoserine <=> CoA + Phosphatidylserine (R09035, EC 2.3.1.-). Catalysed by lysophospholipid acyltransferase: lpcat4; lysophospholipid acyltransferase 5: lpcat3; lysophospholipid acyltransferase 1/2: mboat1, mboat2a, mboat2b.
* 1-Acyl-sn-glycero-3-phosphoglycerol => Phosphatidylglycerol. Acyl-CoA + 1-Acyl-sn-glycero-3-phosphoglycerol <=> CoA + Phosphatidylglycerol (R09036, EC 2.3.1.-). Catalysed by lysophosphatidylcholine acyltransferase / lyso-PAF acetyltransferase: 108232307, lpcat1, lpcat2; lysophospholipid acyltransferase: lpcat4; lysocardiolipin and lysophospholipid acyltransferase: lclat1; lysophosphatidylglycerol acyltransferase 1: lpgat1 (108233469).

## Modules complete in this genome
* Phosphatidylcholine (PC) biosynthesis, choline => PC (M00090)
* Phosphatidylcholine (PC) biosynthesis, PE => PC (M00091)
* Phosphatidylethanolamine (PE) biosynthesis, ethanolamine => PE (M00092)
